MapMan bin: Chromatin organisation > post-translational histone modification > PRC1 bifunctional histone ubiquitination and methylation reader complex > core components > modification reader component LHP1
Species: Lonicera japonica
Database: MapMan bin assignment (PLAZA 5.0)
Identifier: 12.3.6.1.4
Parent bin: Chromatin organisation > post-translational histone modification > PRC1 bifunctional histone ubiquitination and methylation reader complex > core components

Genes assigned to this bin (2):
- Lj9A617T60
- Lj7A560T39
